urea cycle

Organism: Zea mays Ky21
Source: MaizeGDB_E2P2_Ky21 E2P2 pathway table (computationally predicted pathway/genome database)

Identifier: PWY-4984
Synonyms: Krebs ornithine cycle; Krebs-Henseleit cycle
Pathway class: Nitrogen Compound Metabolism
Evidence in the reference record: computational

Summary (from the reference record of this pathway):
General background: L-arginine is an essential protein amino acid which is involved in a variety of vital cellular and developmental functions and is metabolized in several pathways, e.g. in the urea cycle (this pathway). Arginine contributes to the biosynthesis of polyamines (compare superpathway of polyamine biosynthesis), represents a storage and transport form of nitrogen and is a precursor for the formation of the signaling molecule nitric oxide (NO) (see citrulline-nitric oxide cycle) [PMID 13958361]. It has been shown that in plants arginine embodies the highest amount of free amino acid nitrogen which can reach up to 50% in developing seedlings [PMID 16666818]. In this cycle urea is formed from two amino groups stemming from arginine and ammonia. In comparison to ammonia urea is a rather nontoxic compound and may serve as storage compound for recyclable nitrogen. About the pathway: Most but not all enzymes involved in the urea cycle have been characterized in plants. While information about argininosuccinate synthase and carbamoyl phosphate synthase (ammonia) remains sparse the three residual enzymes, ornithine carbamoyltransferase, argininosuccinate lyase and arginase have been distinguished in Arabidopsis thaliana. The cDNA encoding for ornithine carbamoyltransferase (OTC) catalyzing the formation of citrulline has been identified from a T-DNA-tagged mutant [PMID 10561504] and the argininosuccinate lyase, the enzyme that reversibly converts argininosuccinate to arginine and fumarate has been partially purified from Arabidopsis [PMID 17651442]. The last step in the pathway the hydrolyzation of arginine to form ornithine under the liberation of urea is catalyzed by arginase. The enzymatic activity has bee confirmed by functional complementation of an arginase-deficient yeast mutant [PMID 7770544]. Arginase has been localized to mitochondria in soybean [PMID 10787060] which is also expected to be the case for other plants. Therefore arginine must enter the mitochondrion for further metabolization (e.g. arginase), and the resulting ornithine is exported from this organelle indicating the existence of amino acid transporters involved in the pathway. Recently mitochondrial transporters specific for arginine have been found and characterized in Arabidopsis supporting the current view of the pathway [PMID 16730327].

Reactions in order:
1. 2 ATP + hydrogen carbonate + ammonium => 2 ADP + phosphate + carbamoyl phosphate + 2 H+ (EC 6.3.4.16; RXN-13202)
   no enzyme is linked to this step in the database
2. L-ornithine + carbamoyl phosphate <=> H+ + L-citrulline + phosphate (EC 2.1.3.3; ORNCARBAMTRANSFER-RXN)
   enzyme: ornithine carbamoyltransferase, encoded by Zm00031ab195630, Zm00031ab262700, Zm00031ab283690, Zm00031ab374670, Zm00031ab419840
   follows step 5
3. L-aspartate + L-citrulline + ATP => H+ + L-arginino-succinate + diphosphate + AMP (EC 6.3.4.5; ARGSUCCINSYN-RXN)
   enzyme: argininosuccinate synthase, encoded by Zm00031ab428850
4. L-arginino-succinate => L-arginine + fumarate (EC 4.3.2.1; ARGSUCCINLYA-RXN)
   enzyme: argininosuccinate lyase, encoded by Zm00031ab412080
5. H2O + L-arginine => urea + L-ornithine (EC 3.5.3.1; ARGINASE-RXN)
   enzyme: arginase, encoded by Zm00031ab436330

Genes (8): Zm00031ab195630, Zm00031ab262700, Zm00031ab283690, Zm00031ab374670, Zm00031ab419840, Zm00031ab428850, Zm00031ab412080, Zm00031ab436330
